# Sulfur relay system - Permianibacter aggregans
KEGG pathway pagr04122
Organism: Permianibacter aggregans (Prokaryotes > Bacteria > other Gammaproteobacteria > Permianibacter)
Genes are placed on KEGG's reference pathway by orthology. The organism may not use every step.
Class: Genetic Information Processing > Folding, sorting and degradation

Interactions and regulation (reference wiring, genes placed by orthology)
- Key: -> activation, -| inhibition, => induced expression, =| repressed expression, --- binding, -+- dissociation, ..> indirect effect, -/- lost interaction, ... state change.
- E2H98_02205 [iscS] -> E2H98_02490 [TST]
- E2H98_02205 [iscS] -> tusA/E2H98_11890 [tusA]/E2H98_18130 [tusA]
- tusA/E2H98_11890 [tusA]/E2H98_18130 [tusA] -> tusD
- tusD -> tusC; tusE
- tusE -> mnmA/E2H98_11885 [mnmA] (binding/association)
- E2H98_08545 [moaD] --- moeB
- E2H98_08545 [moaD] -> E2H98_01220 [MOCS2B]
- E2H98_02205 [iscS] -> moeB
- dsrH -> tusC

Genes
- E2H98_02205: IscS subfamily cysteine desulfurase [K04487; EC 2.8.1.7]
- E2H98_02490: sulfurtransferase [K01011; EC 2.8.1.1, 2.8.1.2]
- tusA (E2H98_08055): sulfurtransferase TusA [K04085; EC 2.8.1.-]
- E2H98_11890: sulfurtransferase TusA family protein [K04085; EC 2.8.1.-]
- E2H98_18130: sulfurtransferase TusA family protein [K04085; EC 2.8.1.-]
- dsrH (E2H98_01845): sulfurtransferase complex subunit TusB [K07237]
- tusC (E2H98_01840): sulfurtransferase complex subunit TusC [K07236]
- tusD (E2H98_01835): sulfurtransferase complex subunit TusD [K07235; EC 2.8.1.-]
- tusE (E2H98_01850): TusE/DsrC/DsvC family sulfur relay protein [K11179; EC 2.8.1.-]
- mnmA (E2H98_01825): tRNA 2-thiouridine(34) synthase MnmA [K00566; EC 2.8.1.13]
- E2H98_11885: tRNA (5-methylaminomethyl-2-thiouridylate)-methyltransferase [K00566; EC 2.8.1.13]
- E2H98_01220: molybdenum cofactor biosynthesis protein MoaE [K03635; EC 2.8.1.12]
- moaA (E2H98_15245): GTP 3',8-cyclase MoaA [K03639; EC 4.1.99.22]
- E2H98_08545: MoaD/ThiS family protein [K03636]
- moeB (E2H98_14150): molybdopterin-synthase adenylyltransferase MoeB [K21029; EC 2.7.7.80]
- E2H98_17645: molybdopterin adenylyltransferase [K03831; EC 2.7.7.75]
- E2H98_15260: molybdenum cofactor biosynthesis protein [K03638; EC 2.7.7.75]
- thiS (E2H98_12310): sulfur carrier protein ThiS [K03154]
